UBE2D3
Organism: Homo sapiens
Evidence: text mining, prediction, high-throughput screens or automatic expansion of pathway diagrams; not curated as such by hand
Identifier: P61077
Protein name: Ubiquitin-conjugating enzyme E2 D3

Text-mined or predicted regulation:
- DLX4 (Homeobox protein DLX-4) induces transcription of UBE2D3 [ExTRI; PMID 21044962]
- GRHL3 (Grainyhead-like protein 3 homolog) induces transcription of UBE2D3 [ExTRI; PMID 21044962]
- Transcription factors without a cited paper, each regulates transcription of UBE2D3: ARID2, ATF2, CREB1, E2F1, E2F7, ETV1, FOXP1, FOXP2, GABPA, HMBOX1, HSF1, IRF1, KLF1, KLF5, NFATC1, NRF1, SETDB1, SMAD5, SOX6, SOX9, SP4, TBP, TFDP1, USF1, ZBED1, ZEB2, ZHX2, ZNF318 [ReMap, DoRothEA confidence D]; ATF1 [ARACNe-GTEx, JASPAR, ReMap, DoRothEA confidence B]; BHLHE40, ZFX [JASPAR, ReMap, DoRothEA confidence C]; BRCA1, STAT3, TAF1, TCF12 [ENCODE-proximal]; CEBPA, CTCF, EGR1, FOS, GATA2, GATA3, HNF4A, MITF, SPI1, STAT1, TFAP2C [PAZAR, DoRothEA confidence D]; E2F6 [ENCODE-proximal, ReMap, DoRothEA confidence D]; ETS1 [ENCODE-proximal, PAZAR, ReMap, DoRothEA confidence B]; FOXK2, IRF2, MXI1, NFE2L2, RELA, ZBTB11 [ARACNe-GTEx, ReMap, DoRothEA confidence C]; ZBTB33 [ARACNe-GTEx, ENCODE-proximal, HOCOMOCO, JASPAR, ReMap, DoRothEA confidence B]